Biosynthesis of unsaturated fatty acids in Methylovorus sp. (strain MP688)
Subsystem of Path2Models BMID000000141357, a genome-scale metabolic model of Methylovorus sp. (strain MP688). It holds 10 reactions and 13 genes.
The model assigns no subsystems; reactions are grouped by the KEGG pathway of their KEGG reaction, so a group may be only a fragment of its pathway. Arrows are two-way because the pipeline did not curate directions.

- H(+) + NADH(2-) + (2E)-Octadecenoyl-[acp] <=> Octadecanoyl-[acyl-carrier protein] + NAD(+) in the intracellular. R07765 (EC 1.3.1.93), encoded by MPQ_1531. KEGG R07765.
- Oleoyl-[acyl-carrier protein] + 2 H2O + an oxidized electron acceptor <=> Octadecanoyl-[acyl-carrier protein] + AH2 + dioxygen in the intracellular. Acyl-[acyl-carrier-protein],hydrogen-donor:oxygen oxidoreductase (EC 1.14.19.2), encoded by MPQ_0350 or MPQ_1379. KEGG R03370.
- 2 H(+) + 2 ferrocytochrome b5 + stearoyl-CoA(4-) + dioxygen <=> 2 ferricytochrome b5 + 2 H2O + oleoyl-CoA(4-) in the intracellular. steroyl-CoA,hydrogen-donor:oxygen oxidoreductase (EC 1.14.19.1), encoded by MPQ_0350 or MPQ_1379 or MetaCyc_GHJT_350_MONOMER or MetaCyc_GHJT_1379_MONOMER. KEGG R02222.
- H2O + oleoyl-CoA(4-) <=> H(+) + CoA + oleate in the intracellular. Oleoyl-CoA hydrolase (EC 3.1.2.-, 3.1.2.2, 3.1.2.20), encoded by MPQ_1747. KEGG R08176.
- H2O + (2E)-Octadecenoyl-[acp] <=> 3-Hydroxyoctadecanoyl-[acp] in the intracellular. R07764 (EC 4.2.1.134), encoded by MPQ_1473. KEGG R07764.
- H(+) + 3-Oxostearoyl-[acp] + NADPH <=> 3-Hydroxyoctadecanoyl-[acp] + NADP(+) in the intracellular. R07763 (EC 1.1.1.100), encoded by MPQ_1460 or MPQ_1488 or MPQ_2424. KEGG R07763.
- H(+) + 3-oxooctadecanoyl-CoA(4-) + NADPH <=> 3-hydroxyoctadecanoyl-CoA(4-) + NADP(+) in the intracellular. R07759 (EC 1.1.1.-, 1.1.1.211, 1.1.1.330), encoded by MPQ_1460 or MPQ_1488 or MPQ_2424. KEGG R07759.
- CO(2) + 3-Oxostearoyl-[acp] + holo-[acyl-carrier protein] <=> carboxyacetyl-[acyl-carrier protein] + palmitoyl-[acyl-carrier protein] in the intracellular. R07762 (EC 2.3.1.179, 2.3.1.199, 2.3.1.41), encoded by MPQ_1270 or MPQ_1458 or MPQ_0909. KEGG R07762.
- H2O + stearoyl-CoA(4-) <=> H(+) + CoA + stearate in the intracellular. Stearoyl-CoA hydrolase (EC 3.1.2.2, 3.1.2.20), encoded by MPQ_1747. KEGG R08174.
- H2O + palmitoyl-CoA <=> H(+) + palmitate + CoA in the intracellular. Palmitoyl-CoA hydrolase (EC 3.1.2.2, 3.1.2.22), encoded by MPQ_1747. KEGG R01274.